# Cysteine--tRNA ligase, mitochondrial (CARS2, UniProt Q2KIF8)

Organism: Bos taurus
Cofactors: Zinc (II) ion
EC: 6.1.1.16

## Reactions catalysed
Adenosine triphosphate + L-Cysteine + tRNA(Cys) => Adenosine monophosphate + Pyrophosphate + L-Cysteinyl-tRNA(Cys)